Organism: Campylobacter aviculae. Proteins placed by automatic annotation (unreviewed entries).

Sub-pathway: IMP from 5-formamido-1-(5-phospho-D-ribosyl)imidazole-4-carboxamide
Step 1 of 1: IMP cyclohydrolase (EC 3.5.4.10); phosphoribosylaminoimidazolecarboxamide formyltransferase (EC 2.1.2.3). Genes: purH (CQA76_06620, A0A4U7BKZ0)
  IMP + H2O = 5-formamido-1-(5-phospho-D-ribosyl)imidazole-4-carboxamide [RHEA:18445]
  (6R)-10-formyltetrahydrofolate + 5-amino-1-(5-phospho-beta-D-ribosyl)imidazole-4-carboxamide = 5-formamido-1-(5-phospho-D-ribosyl)imidazole-4-carboxamide + (6S)-5,6,7,8-tetrahydrofolate [RHEA:22192]

Sub-pathway: N(1)-(5-phospho-D-ribosyl)glycinamide from 5-phospho-alpha-D-ribose 1-diphosphate
Step 1 of 2: amidophosphoribosyltransferase (EC 2.4.2.14). Genes: purF (CQA76_07430, A0A4U7BKR8)
  5-phospho-beta-D-ribosylamine + L-glutamate + diphosphate = 5-phospho-alpha-D-ribose 1-diphosphate + L-glutamine + H2O [RHEA:14905]
Step 2 of 2: phosphoribosylamine--glycine ligase (EC 6.3.4.13). Genes: purD (CQA76_02270, A0A4U7BUR9)
  5-phospho-beta-D-ribosylamine + glycine + ATP = N(1)-(5-phospho-beta-D-ribosyl)glycinamide + ADP + phosphate + H(+) [RHEA:17453]

Sub-pathway: N(2)-formyl-N(1)-(5-phospho-D-ribosyl)glycinamide from N(1)-(5-phospho-D-ribosyl)glycinamide (10-formyl THF route)
Step 1 of 1: phosphoribosylglycinamide formyltransferase 1 (EC 2.1.2.2). Genes: purN (CQA76_05155, A0A4U7BSR5)
  N(1)-(5-phospho-beta-D-ribosyl)glycinamide + (6R)-10-formyltetrahydrofolate = N(2)-formyl-N(1)-(5-phospho-beta-D-ribosyl)glycinamide + (6S)-5,6,7,8-tetrahydrofolate + H(+) [RHEA:15053]

Sub-pathway: 5-amino-1-(5-phospho-D-ribosyl)imidazole from N(2)-formyl-N(1)-(5-phospho-D-ribosyl)glycinamide
Step 1 of 2: phosphoribosylformylglycinamidine synthase (EC 6.3.5.3). Genes: purL (CQA76_06635, A0A4U7BL28), purS (CQA76_06140, A0A4U7BR83)
  N(2)-formyl-N(1)-(5-phospho-beta-D-ribosyl)glycinamide + L-glutamine + ATP + H2O = 2-formamido-N(1)-(5-O-phospho-beta-D-ribosyl)acetamidine + L-glutamate + ADP + phosphate + H(+) [RHEA:17129]
Step 1 of 2: phosphoribosylformylglycinamidine synthase (EC 6.3.5.3); glutaminase (EC 3.5.1.2). Genes: purQ (CQA76_06145, A0A4U7BSS1)
  N(2)-formyl-N(1)-(5-phospho-beta-D-ribosyl)glycinamide + L-glutamine + ATP + H2O = 2-formamido-N(1)-(5-O-phospho-beta-D-ribosyl)acetamidine + L-glutamate + ADP + phosphate + H(+) [RHEA:17129]
  L-glutamine + H2O = L-glutamate + NH4(+) [RHEA:15889]
Step 2 of 2: phosphoribosylformylglycinamidine cyclo-ligase (EC 6.3.3.1). Genes: purM (CQA76_01145, A0A4V6DWN7)
  2-formamido-N(1)-(5-O-phospho-beta-D-ribosyl)acetamidine + ATP = 5-amino-1-(5-phospho-beta-D-ribosyl)imidazole + ADP + phosphate + H(+) [RHEA:23032]

Sub-pathway: 5-amino-1-(5-phospho-D-ribosyl)imidazole-4-carboxylate from 5-amino-1-(5-phospho-D-ribosyl)imidazole (N5-CAIR route)
Step 2 of 2: 5-(carboxyamino)imidazole ribonucleotide mutase (EC 5.4.99.18). Genes: purE (CQA76_07820, A0A4U7BNN2)
  5-carboxyamino-1-(5-phospho-D-ribosyl)imidazole + H(+) = 5-amino-1-(5-phospho-D-ribosyl)imidazole-4-carboxylate [RHEA:13193]

Sub-pathway: 5-amino-1-(5-phospho-D-ribosyl)imidazole-4-carboxamide from 5-amino-1-(5-phospho-D-ribosyl)imidazole-4-carboxylate
Step 1 of 2: phosphoribosylaminoimidazolesuccinocarboxamide synthase (EC 6.3.2.6). Genes: purC (CQA76_06135, A0A4U7BMC9)
  5-amino-1-(5-phospho-D-ribosyl)imidazole-4-carboxylate + L-aspartate + ATP = (2S)-2-[5-amino-1-(5-phospho-beta-D-ribosyl)imidazole-4-carboxamido]succinate + ADP + phosphate + 2 H(+) [RHEA:22628]
Step 2 of 2: adenylosuccinate lyase (EC 4.3.2.2). Genes: CQA76_06960 (A0A4U7BS07)
  (2S)-2-[5-amino-1-(5-phospho-beta-D-ribosyl)imidazole-4-carboxamido]succinate = 5-amino-1-(5-phospho-beta-D-ribosyl)imidazole-4-carboxamide + fumarate [RHEA:23920]
  N(6)-(1,2-dicarboxyethyl)-AMP = fumarate + AMP [RHEA:16853]

Pathway: IMP biosynthesis via de novo pathway (purine metabolism) in Campylobacter aviculae.
